(R)-pantothenate biosynthesis in Aurantiacibacter luteus

Class: Cofactor biosynthesis. Proteins placed by automatic annotation (unreviewed entries).

Sub-pathway: (R)-pantoate from 3-methyl-2-oxobutanoate
Step 1 of 2: 3-methyl-2-oxobutanoate hydroxymethyltransferase (EC 2.1.2.11). Genes: panB (AAW00_04410, A0A0G9MZB8)
  (6R)-5,10-methylene-5,6,7,8-tetrahydrofolate + 3-methyl-2-oxobutanoate + H2O = 2-dehydropantoate + (6S)-5,6,7,8-tetrahydrofolate [RHEA:11824]

Sub-pathway: (R)-pantothenate from (R)-pantoate and beta-alanine
Step 1 of 1: pantoate--beta-alanine ligase (AMP-forming) (EC 6.3.2.1). Genes: panC (AAW00_09325, A0A0G9MUM6)
  (R)-pantoate + beta-alanine + ATP = (R)-pantothenate + AMP + diphosphate + H(+) [RHEA:10912]
